Organism: Fasciola gigantica. Proteins placed by automatic annotation (unreviewed entries).

Sub-pathway: (S)-3-hydroxy-3-methylglutaryl-CoA from 3-isovaleryl-CoA
Step 2 of 3: methylcrotonoyl-CoA carboxylase (EC 6.4.1.4). Genes: FGIG_02750 (A0A504YB92)
  3-methylbut-2-enoyl-CoA + hydrogencarbonate + ATP = 3-methyl-(2E)-glutaconyl-CoA + ADP + phosphate + H(+) [RHEA:13589]

Pathway: L-leucine degradation (amino-acid degradation) in Fasciola gigantica.
